Glycolysis in Methanosphaerula palustris E1-9c

Class: Carbohydrate degradation. Proteins placed by automatic annotation (unreviewed entries).

Sub-pathway: D-glyceraldehyde 3-phosphate and glycerone phosphate from D-glucose
Step 2 of 4: glucose-6-phosphate isomerase (EC 5.3.1.9). Genes: Mpal_1198 (B8GHD1)
  alpha-D-glucose 6-phosphate = beta-D-fructose 6-phosphate [RHEA:11816]

Sub-pathway: D-glyceraldehyde 3-phosphate from glycerone phosphate
Step 1 of 1: triose-phosphate isomerase (EC 5.3.1.1). Genes: tpiA (Mpal_1731, B8GJJ7)
  D-glyceraldehyde 3-phosphate = dihydroxyacetone phosphate [RHEA:18585]

Sub-pathway: pyruvate from D-glyceraldehyde 3-phosphate
Step 1 of 5: glyceraldehyde-3-phosphate dehydrogenase (phosphorylating) (EC 1.2.1.12); glyceraldehyde-3-phosphate dehydrogenase (NAD(P)(+)) (phosphorylating) (EC 1.2.1.59). Genes: gap (Mpal_2790, B8GGC7)
  D-glyceraldehyde 3-phosphate + phosphate + NAD(+) = (2R)-3-phospho-glyceroyl phosphate + NADH + H(+) [RHEA:10300]
  D-glyceraldehyde 3-phosphate + phosphate + NADP(+) = (2R)-3-phospho-glyceroyl phosphate + NADPH + H(+) [RHEA:10296]
Step 2 of 5: phosphoglycerate kinase (EC 2.7.2.3). Genes: pgk (Mpal_2674, B8GFQ5), pgk (Mpal_1430, B8GI16)
  (2R)-3-phosphoglycerate + ATP = (2R)-3-phospho-glyceroyl phosphate + ADP [RHEA:14801]
Step 3 of 5: phosphoglycerate mutase (2,3-diphosphoglycerate-dependent) (EC 5.4.2.11); phosphoglycerate mutase (2,3-diphosphoglycerate-independent) (EC 5.4.2.12). Genes: Mpal_2019 (B8GDG9)
  (2R)-2-phosphoglycerate = (2R)-3-phosphoglycerate [RHEA:15901]
Step 4 of 5: phosphopyruvate hydratase (EC 4.2.1.11). Genes: eno (Mpal_2379, B8GEF9)
  (2R)-2-phosphoglycerate = phosphoenolpyruvate + H2O [RHEA:10164]
Step 5 of 5: pyruvate kinase (EC 2.7.1.40). Genes: Mpal_1867 (B8GKM6)
  pyruvate + ATP = phosphoenolpyruvate + ADP + H(+) [RHEA:18157]
